DNA replication in Pectobacterium parmentieri

Class: Genetic information processing. Proteins placed by automatic annotation (unreviewed entries).

Member: ribonucleoside-diphosphate reductase (EC 1.17.4.1). Genes: W5S_1050 (A0A0H3HZ96), W5S_1051 (A0A0H3I3D8), W5S_3211 (A0A0H3I8U7)
  a 2'-deoxyribonucleoside 5'-diphosphate + [thioredoxin]-disulfide + H2O = a ribonucleoside 5'-diphosphate + [thioredoxin]-dithiol [RHEA:23252]
Other members. Genes: W5S_3212 (A0A0H3I7W5)
